Organism: Dipodomys ordii. Proteins placed by automatic annotation (unreviewed entries).

Sub-pathway: N-formimidoyl-L-glutamate from L-histidine
Step 2 of 3: urocanate hydratase (EC 4.2.1.49). Genes: Uroc1 (A0A1S3GGD1)
  4-imidazolone-5-propanoate = trans-urocanate + H2O [RHEA:13101]
Step 3 of 3: imidazolonepropionase (EC 3.5.2.7). Genes: Amdhd1 (A0A1S3FE20)
  4-imidazolone-5-propanoate + H2O = N-formimidoyl-L-glutamate [RHEA:23660]

Not placed at a step:
Other members. Genes: Ftcd (A0A1S3GK14)

Pathway: L-histidine degradation into L-glutamate (amino-acid degradation) in Dipodomys ordii.
